Chlorella Ohadii GEM (fayazsoleymani/c_ohadii_GEM): (8E,10E)-dodeca-8,10-dienol biosynthesis
Organism: Chlorella ohadii
5 reactions and 8 genes.

1. myristoyl-CoA:acetylCoA C-myristoyltransferase, EC 2.3.1.155
   3-oxopalmitoyl-CoA + coenzyme A -> acetyl-CoA + myristoyl-CoA  (cytoplasm)
   Genes: KAI7843663.1 or KAI7840879.1 or KAI7842236.1 or KAI7843662.1 or KAI7840880.1

2. RXN-12507
   (S)-3-hydroxytetradecanoyl-CoA + NAD+ -> 3-oxomyristoyl-CoA + NADH + H+  (cytoplasm)
   Genes: KAI7835999.1 or KAI7838795.1

3. lauroyl-CoA acetyl-CoA acyltransferase, EC 2.3.1.16
   coenzyme A + 3-oxomyristoyl-CoA -> acetyl-CoA + lauroyl-CoA  (cytoplasm)
   Genes: KAI7843663.1 or KAI7840879.1 or KAI7842236.1 or KAI7843662.1 or KAI7840880.1

4. (E)-hexadec-2-enoyl-CoA hydratase_mitochondrion, EC 4.2.1.17
   H2O + (2E)-hexadecenoyl-CoA -> (S)-3-hydroxyhexadecanoyl-CoA  (mitochondrion)
   Genes: KAI7835999.1 or KAI7838795.1 or KAI7838571.1

5. trans-tetradec-2-enoyl-CoA hydratase_mitochondrion, EC 4.2.1.17
   H2O + (2E)-tetradec-2-enoyl-CoA -> (S)-3-hydroxytetradecanoyl-CoA  (mitochondrion)
   Genes: KAI7835999.1 or KAI7838795.1 or KAI7838571.1